A KEGG organism pathway
Organism: Ignatzschineria larvae (Prokaryotes > Bacteria > other Gammaproteobacteria > Ignatzschineria)
The steps and any description are KEGG's general ones. This genome's genes are matched to them by orthology.
Only part of this genome's gene assignments is listed here.

Interactions and regulation (reference wiring, genes placed by orthology):
WMO13_07920 [cpxR] induces expression of WMO13_03460 [amiABC].
lpxA activates KDO2-lipid A.

Genes:
lpxA (WMO13_02080): UDP-N-acetylglucosamine acyltransferase [K00677; EC 2.3.1.129]
WMO13_03460: N-acetylmuramoyl-L-alanine amidase [K01448; EC 3.5.1.28]
WMO13_00150: efflux RND transporter periplasmic adaptor subunit [K03585]
WMO13_07920: response regulator [K07662]

This pathway is Cationic antimicrobial peptide (CAMP) resistance - Ignatzschineria larvae.
KEGG pathway ilv01503
Class: Human Diseases > Drug resistance: antimicrobial
